Organism: Solanum lycopersicum
Source: LycoCyc Gramene table (computationally predicted pathway/genome database)
The source copy stores no step order; order and directions below are inferred from shared metabolites.

Reactions in order:
1. sucrose + H2O => α-D-glucopyranose + β-D-fructofuranose (EC 3.2.1.26)
   enzyme: Beta-fructofuranosidase, insoluble isoenzyme 5, encoded by SGN-U582675
   enzyme: Acid beta-fructofuranosidase, encoded by SGN-U578195, SGN-U580029, SGN-U592135, SGN-U577441, SGN-U578305, SGN-U590341, SGN-U580710, SGN-U578181, SGN-U580076
   enzyme: Beta-fructofuranosidase, insoluble isoenzyme 1, encoded by SGN-U587099, SGN-U584136, SGN-U587102, SGN-U584132, SGN-U584134, SGN-U584135, SGN-U587100, SGN-U587097, SGN-U584137, SGN-U584133, SGN-U587098
   enzyme: beta-fructofuranosidase, encoded by SGN-U593230, SGN-U575781, SGN-U586149, SGN-U586132, SGN-U582994, SGN-U590253, SGN-U563094, SGN-U574578, SGN-U564398, SGN-U597818, SGN-U565004, SGN-U579335, SGN-U600157, SGN-U583273, SGN-U579102, SGN-U582404, SGN-U589654, SGN-U578061
   enzyme: Beta-fructofuranosidase, insoluble isoenzyme 3, encoded by SGN-U587101
2. sucrose + UDP + H+ => UDP-α-D-glucose + β-D-fructofuranose (EC 2.4.1.13)
   enzyme: sucrose synthase, encoded by SGN-U580181, SGN-U601828, SGN-U577970, SGN-U604329, SGN-U593624, SGN-U578141, SGN-U598376, SGN-U579955, SGN-U592451, SGN-U580469
3. β-D-fructofuranose + ATP => H+ + β-D-fructofuranose 6-phosphate + ADP (EC 2.7.1.4)
   enzyme: Putative fructokinase-5, encoded by SGN-U570882, SGN-U570881
   enzyme: fructokinase, encoded by SGN-U577459, SGN-U592790, SGN-U577286
   enzyme: Fructokinase-2, encoded by SGN-U586194, SGN-U567630
   enzyme: Fructokinase-1, encoded by SGN-U571850
   follows step 1
4. β-D-fructofuranose 6-phosphate <=> α-D-glucose 6-phosphate (EC 5.3.1.9)
   enzyme: glucose-6-phosphate isomerase, encoded by SGN-U576754, SGN-U568685, SGN-U576755
5. UDP-α-D-glucose + diphosphate <=> α-D-glucopyranose 1-phosphate + UTP + H+ (EC 2.7.7.64, 2.7.7.9)
   enzyme: UTP:glucose-1-phosphate uridylyltransferase, encoded by SGN-U592226, SGN-U582001, SGN-U579867, SGN-U593392
   enzyme: glucuronate-1-phosphate uridylyltransferase, encoded by SGN-U563260, SGN-U600742
   enzyme: UDP-glucose pyrophosphorylase, encoded by SGN-U591891, SGN-U592664, SGN-U581051
   follows step 2
6. α-D-glucopyranose 1-phosphate <=> D-glucopyranose 6-phosphate (EC 5.4.2.2)
   enzyme: phosphoglucomutase, encoded by SGN-U571390, SGN-U580653, SGN-U580596, SGN-U569729
   enzyme: Phosphoglucomutase, encoded by SGN-U571869
7. α-D-glucopyranose + ATP <=> H+ + α-D-glucose 6-phosphate + ADP (EC 2.7.1.2)
   enzyme: hexokinase, encoded by SGN-U577459, SGN-U577504, SGN-U576979, SGN-U580168, SGN-U592790, SGN-U577286
   follows step 1

Genes (78): SGN-U582675, SGN-U578195, SGN-U580029, SGN-U592135, SGN-U587099, SGN-U593230, SGN-U584136, SGN-U575781, SGN-U586149, SGN-U586132, SGN-U582994, SGN-U590253, SGN-U587102, SGN-U584132, SGN-U587101, SGN-U563094, SGN-U577441, SGN-U574578, SGN-U564398, SGN-U597818, SGN-U578305, SGN-U565004, SGN-U590341, SGN-U579335, SGN-U584134, SGN-U584135, SGN-U600157, SGN-U583273, SGN-U587100, SGN-U580710, SGN-U587097, SGN-U584137, SGN-U579102, SGN-U582404, SGN-U589654, SGN-U578181, SGN-U584133, SGN-U578061, SGN-U587098, SGN-U580076, SGN-U580181, SGN-U601828, SGN-U577970, SGN-U604329, SGN-U593624, SGN-U578141, SGN-U598376, SGN-U579955, SGN-U592451, SGN-U580469, SGN-U570882, SGN-U577459, SGN-U586194, SGN-U592790, SGN-U567630, SGN-U577286, SGN-U571850, SGN-U570881, SGN-U576754, SGN-U568685, SGN-U576755, SGN-U592226, SGN-U582001, SGN-U563260, SGN-U591891, SGN-U579867, SGN-U592664, SGN-U581051, SGN-U600742, SGN-U593392, SGN-U571390, SGN-U571869, SGN-U580653, SGN-U580596, SGN-U569729, SGN-U577504, SGN-U576979, SGN-U580168

This is the pathway sucrose degradation III

Identifier: PWY-621
Synonyms: sucrose mobilization
Pathway class: Sucrose Degradation
Evidence in the reference record: computational

Summary (from the reference record of this pathway):
In plants, sucrose is cleaved by either invertase or sucrose synthase. Invertase activity is found in the cytoplasm, vacuole, and apoplast, whereas sucrose cleavage by sucrose synthase is only found in the cytoplasm. Hexoses derived from sucrose degradation are used to meet the energy and substrate requirements for plant growth or are used in the synthesis of fructans, starch, and cellulose.
